UDP-N-acetyl-alpha-D-glucosamine biosynthesis in Falsiruegeria litorea R37

Class: Nucleotide-sugar biosynthesis. Proteins placed by automatic annotation (unreviewed entries).

Sub-pathway: UDP-N-acetyl-alpha-D-glucosamine from N-acetyl-alpha-D-glucosamine 1-phosphate
Step 1 of 1: UDP-N-acetylglucosamine diphosphorylase (EC 2.7.7.23); glucosamine-1-phosphate N-acetyltransferase (EC 2.3.1.157). Genes: glmU_2 (TRL7639_04505, A0A1Y5TVE4)
  N-acetyl-alpha-D-glucosamine 1-phosphate + UTP + H(+) = UDP-N-acetyl-alpha-D-glucosamine + diphosphate [RHEA:13509]
  alpha-D-glucosamine 1-phosphate + acetyl-CoA = N-acetyl-alpha-D-glucosamine 1-phosphate + CoA + H(+) [RHEA:13725]
